Transport, Outer Membrane Porin in Escherichia vulneris NBRC 102420 (part 1 of 2)
Subsystem of EMBL GEMs Escherichia vulneris NBRC 102420, a genome-scale metabolic model of Escherichia vulneris NBRC 102420. It holds 268 reactions and 13 genes.
The model file names no subsystems; reactions are grouped by the subsystem or pathway that their identifiers have in BiGG, VMH, KEGG or MetaCyc, so a group may be only a fragment of its pathway.

- (R)-Propane-1,2-diol [extracellular space] ⇌ (R)-Propane-1,2-diol [periplasm]. (R)-Propane-1,2-diol transport via diffusion (extracellular to periplasm), encoded by WP_042389630.1 or WP_042391452.1 or WP_042392455.1 or WP_042395301.1.
- (S)-Propane-1,2-diol [extracellular space] ⇌ (S)-Propane-1,2-diol [periplasm]. (S)-Propane-1,2-diol transport via diffusion (extracellular to periplasm), encoded by WP_042389630.1 or WP_042391452.1 or WP_042392455.1 or WP_042395301.1.
- 2',3'-Cyclic AMP [extracellular space] ⇌ 2',3'-Cyclic AMP [periplasm]. 23cAMP transport via diffusion (extracellular to periplasm), encoded by WP_042389630.1 or WP_042391452.1 or WP_042392455.1 or WP_042395301.1.
- 2',3'-Cyclic CMP [extracellular space] ⇌ 2',3'-Cyclic CMP [periplasm]. 23cCMP transport via diffusion (extracellular to periplasm), encoded by WP_042389630.1 or WP_042391452.1 or WP_042392455.1 or WP_042395301.1.
- 2',3'-Cyclic GMP [extracellular space] ⇌ 2',3'-Cyclic GMP [periplasm]. 23cGMP transport via diffusion (extracellular to periplasm), encoded by WP_042389630.1 or WP_042391452.1 or WP_042392455.1 or WP_042395301.1.
- 2',3'-Cyclic UMP [extracellular space] ⇌ 2',3'-Cyclic UMP [periplasm]. 23cUMP transport via diffusion (extracellular to periplasm), encoded by WP_042389630.1 or WP_042391452.1 or WP_042392455.1 or WP_042395301.1.
- Meso-2,6-Diaminoheptanedioate [extracellular space] ⇌ Meso-2,6-Diaminoheptanedioate [periplasm]. Meso-2,6-Diaminoheptanedioate transport via diffusion (extracellular to periplasm), encoded by WP_042389630.1 or WP_042391452.1 or WP_042392455.1 or WP_042395301.1.
- D-Glycerate 2-phosphate [extracellular space] ⇌ D-Glycerate 2-phosphate [periplasm]. D Glycerate 2 phosphate transport via diffusion extracellular to periplasm, encoded by WP_042389630.1 or WP_042391033.1 or WP_042391452.1 or WP_042395301.1 or WP_072015236.1.
- 3,4-Dihydroxyphenylacetaldehyde [extracellular space] ⇌ 3,4-Dihydroxyphenylacetaldehyde [periplasm]. Dihydroxyphenylacetaldehyde transport via diffusion (extracellular to periplasm), encoded by WP_042389630.1 or WP_042391452.1 or WP_042392455.1 or WP_042395301.1.
- 3'-AMP [extracellular space] ⇌ 3'-AMP [periplasm]. 3AMP transport via diffusion (extracellular to periplasm), encoded by WP_042389630.1 or WP_042391452.1 or WP_042392455.1 or WP_042395301.1.
- 3'-cmp [extracellular space] ⇌ 3'-cmp [periplasm]. 3CMP transport via diffusion (extracellular to periplasm), encoded by WP_042389630.1 or WP_042391452.1 or WP_042392455.1 or WP_042395301.1.
- 3'-GMP [extracellular space] ⇌ 3'-GMP [periplasm]. 3GMP transport via diffusion (extracellular to periplasm), encoded by WP_042389630.1 or WP_042391452.1 or WP_042392455.1 or WP_042395301.1.
- 3 Hydroxyphenylacetic acid [extracellular space] ⇌ 3 Hydroxyphenylacetic acid [periplasm]. 3 hydroxyphenylacetic acid transport via diffusion extracellular to periplasm, encoded by WP_042389630.1 or WP_042391033.1 or WP_042391452.1 or WP_042392455.1 or WP_042393733.1 or WP_042395301.1 or WP_072015236.1.
- 3-Hydroxypropanoate [extracellular space] ⇌ 3-Hydroxypropanoate [periplasm]. 3-hydroxypropionate transport via diffusion (extracellular to periplasm), encoded by WP_042389630.1 or WP_042391452.1 or WP_042392455.1 or WP_042395301.1.
- L-alanine-D-glutamate-meso-2,6-diaminoheptanedioate [extracellular space] ⇌ L-alanine-D-glutamate-meso-2,6-diaminoheptanedioate [periplasm]. LalaDgluMdap (tripeptide) transport via diffusion (extracellular to periplasm), encoded by WP_042389630.1 or WP_042391452.1 or WP_042392455.1 or WP_042395301.1.
- 3-Phospho-D-glycerate [extracellular space] ⇌ 3-Phospho-D-glycerate [periplasm]. 3 Phospho D glycerate transport via diffusion extracellular to periplasm, encoded by WP_042389630.1 or WP_042391033.1 or WP_042391452.1 or WP_042395301.1 or WP_072015236.1.
- 3'-UMP [extracellular space] ⇌ 3'-UMP [periplasm]. 3UMP transport via diffusion (extracellular to periplasm), encoded by WP_042389630.1 or WP_042391452.1 or WP_042392455.1 or WP_042395301.1.
- 4-Hydroxyphenylacetaldehyde [extracellular space] ⇌ 4-Hydroxyphenylacetaldehyde [periplasm]. 4-hydroxyphenylacetaldehyde transport via diffusion (extracellular to periplasm), encoded by WP_042389630.1 or WP_042391452.1 or WP_042392455.1 or WP_042395301.1.
- L-alanine-D-glutamate-meso-2,6-diaminoheptanedioate-D-alanine [extracellular space] ⇌ L-alanine-D-glutamate-meso-2,6-diaminoheptanedioate-D-alanine [periplasm]. LalaDgluMdapDala (pentapeptide) transport via diffusion (extracellular to periplasm), encoded by WP_042389630.1 or WP_042391452.1 or WP_042392455.1 or WP_042395301.1.
- 5-Dehydro-D-gluconate [extracellular space] ⇌ 5-Dehydro-D-gluconate [periplasm]. 5-Dehydro-D-gluconate transport via diffusion (extracellular to periplasm), encoded by WP_042389630.1 or WP_042391452.1 or WP_042392455.1 or WP_042395301.1.
- 5-Methylthio-D-ribose [extracellular space] ⇌ 5-Methylthio-D-ribose [periplasm]. 5-Methylthio-D-ribose transport via proton diffusion (extracellular to periplasm), encoded by WP_042389630.1 or WP_042391452.1 or WP_042392455.1 or WP_042395301.1.
- 4-Aminobutanoate [extracellular space] ⇌ 4-Aminobutanoate [periplasm]. 4-aminobutyrate transport via diffusion (extracellular to periplasm), encoded by WP_042389630.1 or WP_042391452.1 or WP_042392455.1 or WP_042395301.1.
- Acetoacetate [extracellular space] ⇌ Acetoacetate [periplasm]. Acetoacetate transport via diffusion (extracellular to periplasm), encoded by WP_042389630.1 or WP_042391452.1 or WP_042392455.1 or WP_042395301.1.
- Acetaldehyde [extracellular space] ⇌ Acetaldehyde [periplasm]. Acetaldehyde transport via diffusion (extracellular to periplasm), encoded by WP_042389630.1 or WP_042391452.1 or WP_042392455.1 or WP_042395301.1.
- N-Acetyl-D-galactosamine 1-phosphate [extracellular space] ⇌ N-Acetyl-D-galactosamine 1-phosphate [periplasm]. N-acetyl-D-galactosamine 1-phosphate transport via diffusion (extracellular to periplasm), encoded by WP_042389630.1 or WP_042391452.1 or WP_042392455.1 or WP_042395301.1.
- N-Acetyl-D-galactosamine [extracellular space] ⇌ N-Acetyl-D-galactosamine [periplasm]. N-acetyl-D-galactosamine transport via diffusion (extracellular to periplasm), encoded by WP_042389630.1 or WP_042391452.1 or WP_042392455.1 or WP_042395301.1.
- N-Acetyl-D-glucosamine 1-phosphate [extracellular space] ⇌ N-Acetyl-D-glucosamine 1-phosphate [periplasm]. N-acetyl-D-glucosamine 1-phosphate transport via diffusion (extracellular to periplasm), encoded by WP_042389630.1 or WP_042391452.1 or WP_042392455.1 or WP_042395301.1.
- N-Acetyl-D-glucosamine [extracellular space] ⇌ N-Acetyl-D-glucosamine [periplasm]. N-Acetyl-D-glucosamine transport via diffusion (extracellular to periplasm), encoded by WP_042389630.1 or WP_042391452.1 or WP_042392455.1 or WP_042395301.1.
- N-Acetyl-D-mannosamine [extracellular space] ⇌ N-Acetyl-D-mannosamine [periplasm]. N-acetyl-D-mannosamine transport via diffusion (extracellular to periplasm), encoded by WP_042389630.1 or WP_042391452.1 or WP_042392455.1 or WP_042395301.1.
- N-Acetylmuramate [extracellular space] → N-Acetylmuramate [periplasm]. N-acetylmuramate transport via diffusion (extracellular to periplasm), encoded by WP_042389630.1 or WP_042391452.1 or WP_042392455.1 or WP_042395301.1.
- Cis-Aconitate [extracellular space] ⇌ Cis-Aconitate [periplasm]. Cisaconitat transport via diffusion extracellular to periplasm, encoded by WP_042389630.1 or WP_042391033.1 or WP_042391452.1 or WP_042395301.1 or WP_072015236.1.
- O-Acetyl-L-serine [extracellular space] ⇌ O-Acetyl-L-serine [periplasm]. O-Acetyl-L-serine transport via diffusion (extracellular to periplasm), encoded by WP_042389630.1 or WP_042391452.1 or WP_042392455.1 or WP_042395301.1.
- Acetate [extracellular space] ⇌ Acetate [periplasm]. Acetate transport via diffusion (extracellular to periplasm), encoded by WP_042389630.1 or WP_042391452.1 or WP_042392455.1 or WP_042394018.1 or WP_042395301.1.
- Adenine [extracellular space] ⇌ Adenine [periplasm]. Adenine transport via diffusion (extracellular to periplasm), encoded by WP_042389630.1 or WP_042391452.1 or WP_042392455.1 or WP_042395301.1.
- Agmatine [extracellular space] ⇌ Agmatine [periplasm]. Agmatine transport via diffusion (extracellular to periplasm), encoded by WP_042389630.1 or WP_042391452.1 or WP_042392455.1 or WP_042395301.1.
- 2-Oxoglutarate [extracellular space] ⇌ 2-Oxoglutarate [periplasm]. Alpha-ketoglutarate transport via diffusion (extracellular to periplasm), encoded by WP_042389630.1 or WP_042391452.1 or WP_042392455.1 or WP_042395301.1.
- D-Alanyl-D-alanine [extracellular space] ⇌ D-Alanyl-D-alanine [periplasm]. D-alanyl-D-alanine (DalaDala) transport via diffusion (extracellular to periplasm), encoded by WP_042389630.1 or WP_042391452.1 or WP_042392455.1 or WP_042395301.1.
- L-Alanine [extracellular space] ⇌ L-Alanine [periplasm]. L-alanine transport via diffusion (extracellular to periplasm), encoded by WP_042389630.1 or WP_042391452.1 or WP_042392455.1 or WP_042395301.1.
- Allantoin [extracellular space] ⇌ Allantoin [periplasm]. Allantoin transport via diffusion (extracellular to periplasm), encoded by WP_042389630.1 or WP_042391452.1 or WP_042392455.1 or WP_042395301.1.
- AMP [extracellular space] ⇌ AMP [periplasm]. AMP transport via diffusion (extracellular to periplasm), encoded by WP_042389630.1 or WP_042391452.1 or WP_042392455.1 or WP_042395301.1.
- N-Acetyl-D-glucosamine(anhydrous)N-Acetylmuramic acid [extracellular space] ⇌ N-Acetyl-D-glucosamine(anhydrous)N-Acetylmuramic acid [periplasm]. GlcNAc-anhMurNAc transport via diffusion (extracellular to periplasm), encoded by WP_042389630.1 or WP_042391452.1 or WP_042392455.1 or WP_042395301.1.
- L-Arabinose [extracellular space] ⇌ L-Arabinose [periplasm]. L-arabinose transport via diffusion (extracellular to periplasm), encoded by WP_042389630.1 or WP_042391452.1 or WP_042392455.1 or WP_042395301.1.
- Arbutin [extracellular space] → Arbutin [periplasm]. Arbutin transport via diffusion (extracellular to periplasm), encoded by WP_042389630.1 or WP_042391452.1 or WP_042392455.1 or WP_042395301.1.
- L-Arginine [extracellular space] ⇌ L-Arginine [periplasm]. L-arginine transport via diffusion (extracellular to periplasm), encoded by WP_042389630.1 or WP_042391452.1 or WP_042392455.1 or WP_042395301.1.
- L-Ascorbate [extracellular space] ⇌ L-Ascorbate [periplasm]. L-ascorbate transport via diffusion (extracellular to periplasm), encoded by WP_042389630.1 or WP_042391452.1 or WP_042392455.1 or WP_042395301.1.
- L-Asparagine [extracellular space] ⇌ L-Asparagine [periplasm]. L-asparagine transport via diffusion (extracellular to periplasm), encoded by WP_042389630.1 or WP_042391452.1 or WP_042392455.1 or WP_042395301.1.
- Arsenite [extracellular space] ⇌ Arsenite [periplasm]. Arsenite transport via diffusion (extracellular to periplasm), encoded by WP_042389630.1 or WP_042391452.1 or WP_042392455.1 or WP_042395301.1.
- L-Aspartate [extracellular space] ⇌ L-Aspartate [periplasm]. L-aspartate transport via diffusion (extracellular to periplasm), encoded by WP_042389630.1 or WP_042391452.1 or WP_042392455.1 or WP_042395301.1.
- Beta-Alanine [extracellular space] ⇌ Beta-Alanine [periplasm]. Beta-alanine transport via diffusion (extracellular to periplasm), encoded by WP_042389630.1 or WP_042391452.1 or WP_042392455.1 or WP_042395301.1.
- Butyrate (n-C4:0) [extracellular space] ⇌ Butyrate (n-C4:0) [periplasm]. Butyrate transport via diffusion (extracellular to periplasm), encoded by WP_042389630.1 or WP_042391452.1 or WP_042392455.1 or WP_042394018.1 or WP_042395301.1.
- Calcium [extracellular space] ⇌ Calcium [periplasm]. Calcium (Ca+2) transport via diffusion (extracellular to periplasm) (EC 3.6.3.8), encoded by WP_042389630.1 or WP_042391452.1 or WP_042392455.1 or WP_042394018.1 or WP_042395301.1.
- Cadmium [extracellular space] ⇌ Cadmium [periplasm]. Cadmium (Cd+2) transport via diffusion (extracellular to periplasm), encoded by WP_042389630.1 or WP_042391452.1 or WP_042392455.1 or WP_042394018.1 or WP_042395301.1.
- Cys-Gly [extracellular space] ⇌ Cys-Gly [periplasm]. L-Cysteinylglycine transport via diffusion (extracellular to periplasm), encoded by WP_042389630.1 or WP_042391452.1 or WP_042392455.1 or WP_042395301.1.
- Choline [extracellular space] ⇌ Choline [periplasm]. Choline transport via diffusion (extracellular to periplasm), encoded by WP_042389630.1 or WP_042391452.1 or WP_042392455.1 or WP_042395301.1.
- N,N'-diacetylchitobiose [extracellular space] ⇌ N,N'-diacetylchitobiose [periplasm]. Chitobiose transport via diffusion (extracellular to periplasm), encoded by WP_042389630.1 or WP_042391452.1 or WP_042392455.1 or WP_042395301.1.
- Citrate [extracellular space] ⇌ Citrate [periplasm]. Citrate transport via diffusion (extracellular to periplasm), encoded by WP_042389630.1 or WP_042391452.1 or WP_042392455.1 or WP_042395301.1.
- Cellobiose [extracellular space] ⇌ Cellobiose [periplasm]. Cellobiose transport transport via diffusion extracellular to periplasm, encoded by WP_042389630.1 or WP_042391033.1 or WP_042391452.1 or WP_042392455.1 or WP_042393733.1 or WP_042395301.1 or WP_072015236.1.
- Cellobiose [periplasm] → Cellobiose [cytosol]. Cellobiose transport via permease, no gene assigned.
- Chloride [extracellular space] ⇌ Chloride [periplasm]. Chloride (Cl-1) transport via diffusion (extracellular to periplasm), encoded by WP_042389630.1 or WP_042391452.1 or WP_042392455.1 or WP_042394018.1 or WP_042395301.1.
- CMP [extracellular space] ⇌ CMP [periplasm]. CMP transport via diffusion (extracellular to periplasm), encoded by WP_042389630.1 or WP_042391452.1 or WP_042392455.1 or WP_042395301.1.
- Chloramphenicol [extracellular space] ⇌ Chloramphenicol [periplasm]. Chloramphenicol transport via diffusion (extracellular to periplasm), encoded by WP_042389630.1 or WP_042391452.1 or WP_042392455.1 or WP_042395301.1.
- CO2 [extracellular space] ⇌ CO2 [periplasm]. CO2 transport via diffusion (extracellular to periplasm), encoded by WP_042389630.1 or WP_042391452.1 or WP_042392455.1 or WP_042394018.1 or WP_042395301.1.
- Co2+ [extracellular space] ⇌ Co2+ [periplasm]. Cobalt (Co+2) transport via diffusion (extracellular to periplasm), encoded by WP_042389630.1 or WP_042391452.1 or WP_042392455.1 or WP_042394018.1 or WP_042395301.1.
- L-Carnitine [extracellular space] ⇌ L-Carnitine [periplasm]. L-carnitine transport via diffusion (extracellular to periplasm), encoded by WP_042389630.1 or WP_042391452.1 or WP_042392455.1 or WP_042395301.1.
- Cytosine [extracellular space] ⇌ Cytosine [periplasm]. Cytosine transport via diffusion (extracellular to periplasm), encoded by WP_042389630.1 or WP_042391452.1 or WP_042392455.1 or WP_042395301.1.
- Cu2+ [extracellular space] ⇌ Cu2+ [periplasm]. Copper (Cu+2) transport via diffusion (extracellular to periplasm), encoded by WP_042389630.1 or WP_042391452.1 or WP_042392455.1 or WP_042394018.1 or WP_042395301.1.
- Cu+ [extracellular space] ⇌ Cu+ [periplasm]. Copper (Cu+1) transport via diffusion (extracellular to periplasm), encoded by WP_042389630.1 or WP_042391452.1 or WP_042392455.1 or WP_042394018.1 or WP_042395301.1.
- Hydrogen cyanide [extracellular space] ⇌ Hydrogen cyanide [periplasm]. Cyanide transport via diffusion (extracellular to periplasm), encoded by WP_042389630.1 or WP_042391452.1 or WP_042392455.1 or WP_042395301.1.
- Cyanate [extracellular space] ⇌ Cyanate [periplasm]. Cyanate transport via diffusion (extracellular to periplasm), encoded by WP_042389630.1 or WP_042391452.1 or WP_042392455.1 or WP_042395301.1.
- D-Cysteine [extracellular space] ⇌ D-Cysteine [periplasm]. D-cysteine transport via diffusion (extracellular to periplasm), encoded by WP_042389630.1 or WP_042391452.1 or WP_042392455.1 or WP_042395301.1.
- L-Cysteine [extracellular space] ⇌ L-Cysteine [periplasm]. L-cysteine transport via diffusion (extracellular to periplasm), encoded by WP_042389630.1 or WP_042391452.1 or WP_042392455.1 or WP_042395301.1.
- Cytidine [extracellular space] ⇌ Cytidine [periplasm]. Cytidine transport via diffusion (extracellular to periplasm), encoded by WP_042389630.1 or WP_042391452.1 or WP_042392455.1 or WP_042395301.1.
- D-Alanine [extracellular space] ⇌ D-Alanine [periplasm]. D-Alanine transport via diffusion (extracellular to periplasm), encoded by WP_042389630.1 or WP_042391452.1 or WP_042392455.1 or WP_042395301.1.
- DAMP [extracellular space] ⇌ DAMP [periplasm]. DAMP transport via diffusion (extracellular to periplasm), encoded by WP_042389630.1 or WP_042391452.1 or WP_042392455.1 or WP_042395301.1.
- 1,5-Diaminopentane [extracellular space] ⇌ 1,5-Diaminopentane [periplasm]. 1,5-Diaminopentane transport via diffusion (extracellular to periplasm), encoded by WP_042389630.1 or WP_042391452.1 or WP_042392455.1 or WP_042395301.1.
- D Arabinose [extracellular space] ⇌ D Arabinose [periplasm]. D-arabinose transport via diffusion (extracellular to periplasm), encoded by WP_042389630.1 or WP_042391033.1 or WP_042391452.1 or WP_042392455.1 or WP_042393733.1 or WP_042395301.1 or WP_072015236.1.
- Decanoate (n-C10:0) [extracellular space] ⇌ Decanoate (n-C10:0) [periplasm]. Decanoate transport via diffusion (extracellular to periplasm), encoded by WP_042389630.1 or WP_042391452.1 or WP_042392455.1 or WP_042395301.1.
- DCMP [extracellular space] ⇌ DCMP [periplasm]. DCMP transport via diffusion (extracellular to periplasm), encoded by WP_042389630.1 or WP_042391452.1 or WP_042392455.1 or WP_042395301.1.
- 2-Dehydro-3-deoxy-D-gluconate [extracellular space] ⇌ 2-Dehydro-3-deoxy-D-gluconate [periplasm]. 2-dehydro-3-deoxy-D-gluconate transport via diffusion (extracellular to periplasm), encoded by WP_042389630.1 or WP_042391452.1 or WP_042392455.1 or WP_042395301.1.
- DGMP [extracellular space] ⇌ DGMP [periplasm]. DGMP transport via diffusion (extracellular to periplasm), encoded by WP_042389630.1 or WP_042391452.1 or WP_042392455.1 or WP_042395301.1.
- Deoxyguanosine [extracellular space] ⇌ Deoxyguanosine [periplasm]. Deoxyguanosine transport via diffusion (extracellular to periplasm), encoded by WP_042389630.1 or WP_042391452.1 or WP_042392455.1 or WP_042395301.1.
- Dihydroxyacetone [extracellular space] ⇌ Dihydroxyacetone [periplasm]. Dihydroxyacetone transport via diffusion (extracellular to periplasm), encoded by WP_042389630.1 or WP_042391452.1 or WP_042392455.1 or WP_042395301.1.
- DIMP [extracellular space] ⇌ DIMP [periplasm]. DIMP transport via diffusion (extracellular to periplasm), encoded by WP_042389630.1 or WP_042391452.1 or WP_042392455.1 or WP_042395301.1.
- Deoxyinosine [extracellular space] ⇌ Deoxyinosine [periplasm]. Deoxyinosine transport via diffusion (extracellular to periplasm), encoded by WP_042389630.1 or WP_042391452.1 or WP_042392455.1 or WP_042395301.1.
- D-Lactate [extracellular space] ⇌ D-Lactate [periplasm]. D-lactate transport via diffusion (extracellular to periplasm), encoded by WP_042389630.1 or WP_042391452.1 or WP_042392455.1 or WP_042395301.1.
- Dimethyl sulfoxide [extracellular space] ⇌ Dimethyl sulfoxide [periplasm]. Dimethyl sulfoxide transport via diffusion (extracellular to periplasm), encoded by WP_042389630.1 or WP_042391452.1 or WP_042392455.1 or WP_042395301.1.
- Dimethyl sulfide [extracellular space] ⇌ Dimethyl sulfide [periplasm]. Dimethyl sulfide transport via diffusion (extracellular to periplasm), encoded by WP_042389630.1 or WP_042391452.1 or WP_042392455.1 or WP_042395301.1.
- Dopamine [extracellular space] ⇌ Dopamine [periplasm]. Dopamine transport via diffusion (extracellular to periplasm), encoded by WP_042389630.1 or WP_042391452.1 or WP_042392455.1 or WP_042395301.1.
- Doxorubicin [extracellular space] ⇌ Doxorubicin [periplasm]. Doxorubicin transport via diffusion (extracellular to periplasm), encoded by WP_042389630.1 or WP_042391452.1 or WP_042392455.1 or WP_042395301.1.
- Deoxyribose [extracellular space] ⇌ Deoxyribose [periplasm]. Deoxyribose transport via diffusion extracellular to periplasm, encoded by WP_042389630.1 or WP_042391033.1 or WP_042391452.1 or WP_042395301.1 or WP_072015236.1.
- D-Serine [extracellular space] ⇌ D-Serine [periplasm]. D-serine transport via diffusion (extracellular to periplasm), encoded by WP_042389630.1 or WP_042391452.1 or WP_042392455.1 or WP_042395301.1.
- DTMP [extracellular space] ⇌ DTMP [periplasm]. DTMP transport via diffusion (extracellular to periplasm), encoded by WP_042389630.1 or WP_042391452.1 or WP_042392455.1 or WP_042395301.1.
- DUMP [extracellular space] ⇌ DUMP [periplasm]. DUMP transport via diffusion (extracellular to periplasm), encoded by WP_042389630.1 or WP_042391452.1 or WP_042392455.1 or WP_042395301.1.
- Ethanolamine [extracellular space] ⇌ Ethanolamine [periplasm]. Ethanolamine transport via diffusion (extracellular), encoded by WP_042389630.1 or WP_042391452.1 or WP_042392455.1 or WP_042395301.1.
- Ethanesulfonate [extracellular space] ⇌ Ethanesulfonate [periplasm]. Ethanesulfonate transport via diffusion (extracellular to periplasm), encoded by WP_042389630.1 or WP_042391452.1 or WP_042392455.1 or WP_042394018.1 or WP_042395301.1.
- Ethanol [extracellular space] ⇌ Ethanol [periplasm]. Ethanol transport via diffusion (extracellular to periplasm), encoded by WP_042389630.1 or WP_042391452.1 or WP_042392455.1 or WP_042394018.1 or WP_042395301.1.
- D-Fructose 6-phosphate [extracellular space] ⇌ D-Fructose 6-phosphate [periplasm]. Fructose 6-phosphate transport via diffusion (extracellular to periplasm), encoded by WP_042389630.1 or WP_042391452.1 or WP_042392455.1 or WP_042395301.1.
- Formaldehyde [extracellular space] ⇌ Formaldehyde [periplasm]. Formaldehyde transport via diffusion (extracellular to periplasm), encoded by WP_042389630.1 or WP_042391452.1 or WP_042392455.1 or WP_042395301.1.
- Fe2+ [extracellular space] ⇌ Fe2+ [periplasm]. Iron (II) transport via diffusion (extracellular to periplasm), encoded by WP_042389630.1 or WP_042391452.1 or WP_042392455.1 or WP_042394018.1 or WP_042395301.1.
- Fe3+ [extracellular space] ⇌ Fe3+ [periplasm]. Iron (III) transport via diffusion (extracellular to periplasm), encoded by WP_042389630.1 or WP_042391452.1 or WP_042392455.1 or WP_042394018.1 or WP_042395301.1.
- Formamide [extracellular space] ⇌ Formamide [periplasm]. Formamide transport via diffusion extracellular to periplasm, encoded by WP_042389630.1 or WP_042391033.1 or WP_042391452.1 or WP_042395301.1 or WP_072015236.1.
- Formate [extracellular space] ⇌ Formate [periplasm]. Formate transport via diffusion (extracellular to periplasm), encoded by WP_042389630.1 or WP_042391452.1 or WP_042392455.1 or WP_042394018.1 or WP_042395301.1.
- D-Fructose [extracellular space] ⇌ D-Fructose [periplasm]. D-fructose transport via diffusion (extracellular to periplasm), encoded by WP_042389630.1 or WP_042391452.1 or WP_042392455.1 or WP_042395301.1.
- D-Fructuronate [extracellular space] ⇌ D-Fructuronate [periplasm]. D-fructuronate transport via diffusion (extracellular), encoded by WP_042389630.1 or WP_042391452.1 or WP_042392455.1 or WP_042395301.1.
- L-Fucose [extracellular space] ⇌ L-Fucose [periplasm]. L-fucose transport via diffusion (extracellular to periplasm), encoded by WP_042389630.1 or WP_042391452.1 or WP_042392455.1 or WP_042395301.1.
- Fumarate [extracellular space] ⇌ Fumarate [periplasm]. Fumarate transport via diffusion (extracellular to periplasm), encoded by WP_042389630.1 or WP_042391452.1 or WP_042392455.1 or WP_042395301.1.
- Fusidic acid [extracellular space] ⇌ Fusidic acid [periplasm]. Fusidic acid transport via diffusion (extracellular to periplasm), encoded by WP_042389630.1 or WP_042391452.1 or WP_042392455.1 or WP_042395301.1.
- D-Glucose 1-phosphate [extracellular space] ⇌ D-Glucose 1-phosphate [periplasm]. D-glucose 1-phosphate transport via diffusion, encoded by WP_042389630.1 or WP_042391452.1 or WP_042392455.1 or WP_042395301.1.
- Sn-Glycero-3-phosphocholine [extracellular space] ⇌ Sn-Glycero-3-phosphocholine [periplasm]. Glycero-3-phosphocholine transport via diffusion (extracellular to periplasm), encoded by WP_042389630.1 or WP_042391452.1 or WP_042392455.1 or WP_042395301.1.
- Sn-Glycero-3-phosphoethanolamine [extracellular space] ⇌ Sn-Glycero-3-phosphoethanolamine [periplasm]. Glycero-3-phosphoethanolamine transport via diffusion (extracellular to periplasm), encoded by WP_042389630.1 or WP_042391452.1 or WP_042392455.1 or WP_042395301.1.
- Glycerophosphoglycerol [extracellular space] ⇌ Glycerophosphoglycerol [periplasm]. Glycerophoglycerol transport via diffusion (extracellular to periplasm), encoded by WP_042389630.1 or WP_042391452.1 or WP_042392455.1 or WP_042395301.1.
- Sn-Glycero-3-phospho-1-inositol [extracellular space] ⇌ Sn-Glycero-3-phospho-1-inositol [periplasm]. Glycero-3-phospho-1-inositol transport via diffusion (extracellular to periplasm), encoded by WP_042389630.1 or WP_042391452.1 or WP_042392455.1 or WP_042395301.1.
- Glycerophosphoserine [extracellular space] ⇌ Glycerophosphoserine [periplasm]. Glycerophosphserine transport via diffusion (extracellular to periplasm), encoded by WP_042389630.1 or WP_042391452.1 or WP_042392455.1 or WP_042395301.1.
- D-Glucose 6-phosphate [extracellular space] ⇌ D-Glucose 6-phosphate [periplasm]. Glucose 6-phosphate transport via diffusion (extracellular to periplasm), encoded by WP_042389630.1 or WP_042391452.1 or WP_042392455.1 or WP_042395301.1.
- Alpha-D-Galactose 1-phosphate [extracellular space] ⇌ Alpha-D-Galactose 1-phosphate [periplasm]. D-galactose 1-phosphate transport via diffusion (extracellular to periplasm), encoded by WP_042389630.1 or WP_042391452.1 or WP_042392455.1 or WP_042395301.1.
- Beta D-Galactose [extracellular space] ⇌ Beta D-Galactose [periplasm]. Beta D-galactose transport via diffusion (extracellular to periplasm), encoded by WP_042389630.1 or WP_042391452.1 or WP_042392455.1 or WP_042395301.1.
- L-Galactonate [extracellular space] ⇌ L-Galactonate [periplasm]. L-galactonate transport via diffusion (extracellular to periplasm), encoded by WP_042389630.1 or WP_042391452.1 or WP_042392455.1 or WP_042395301.1.
- D-Galactonate [extracellular space] ⇌ D-Galactonate [periplasm]. D-galactonate transport via diffusion (extracellular to periplasm), encoded by WP_042389630.1 or WP_042391452.1 or WP_042392455.1 or WP_042395301.1.
- D-Galactarate [extracellular space] ⇌ D-Galactarate [periplasm]. D-galactarte transport via diffusion (extracellular to periplasm), encoded by WP_042389630.1 or WP_042391452.1 or WP_042392455.1 or WP_042395301.1.
- D-Galactose [extracellular space] ⇌ D-Galactose [periplasm]. D-galactose transport via diffusion (extracellular to periplasm), encoded by WP_042389630.1 or WP_042391452.1 or WP_042392455.1 or WP_042395301.1.
- Galactitol [extracellular space] ⇌ Galactitol [periplasm]. Galactitol transport via diffusion (extracellular to periplasm), encoded by WP_042389630.1 or WP_042391452.1 or WP_042392455.1 or WP_042395301.1.
- D-Galacturonate [extracellular space] ⇌ D-Galacturonate [periplasm]. D-galacturonate transport via diffusion (extracellular to periplasm), encoded by WP_042389630.1 or WP_042391452.1 or WP_042392455.1 or WP_042394018.1 or WP_042395301.1.
- D-Glucosamine 6-phosphate [extracellular space] ⇌ D-Glucosamine 6-phosphate [periplasm]. D-glucosamine 6-phosphate transport via diffusion (extracellular to periplasm), encoded by WP_042389630.1 or WP_042391452.1 or WP_042392455.1 or WP_042395301.1.
- D-Glucosamine [extracellular space] ⇌ D-Glucosamine [periplasm]. D-glucosamine transport via diffusion (extracellular to periplasm), encoded by WP_042389630.1 or WP_042391452.1 or WP_042392455.1 or WP_042395301.1.
- GDP [extracellular space] ⇌ GDP [periplasm]. GDP transport via diffusion (extracellular to periplasm), encoded by WP_042389630.1 or WP_042391452.1 or WP_042392455.1 or WP_042395301.1.
- D-Gluconate [extracellular space] ⇌ D-Gluconate [periplasm]. D-gluconate transport via diffusion (extracellular to periplasm), encoded by WP_042389630.1 or WP_042391452.1 or WP_042392455.1 or WP_042395301.1.
- D-Glucarate [extracellular space] ⇌ D-Glucarate [periplasm]. D-glucarate transport via diffusion (extracellular to periplasm), encoded by WP_042389630.1 or WP_042391452.1 or WP_042392455.1 or WP_042395301.1.
- D-Glucose [extracellular space] ⇌ D-Glucose [periplasm]. Glucose transport via diffusion (extracellular to periplasm), encoded by WP_042388897.1 or WP_042389630.1 or WP_042391452.1 or WP_042392455.1 or WP_042395301.1.
- D-Glucuronate 1-phosphate [extracellular space] ⇌ D-Glucuronate 1-phosphate [periplasm]. D-glucuronate 1-phosphate transport via diffusion (extracellular to periplasm), encoded by WP_042389630.1 or WP_042391452.1 or WP_042392455.1 or WP_042395301.1.
- D-Glucuronate [extracellular space] ⇌ D-Glucuronate [periplasm]. D-glucuronat transport via diffusion (extracellular to periplasm), encoded by WP_042389630.1 or WP_042391452.1 or WP_042392455.1 or WP_042394018.1 or WP_042395301.1.
- L-Glutamine [extracellular space] ⇌ L-Glutamine [periplasm]. L-glutamine transport via diffusion (extracellular to periplasm), encoded by WP_042389630.1 or WP_042391452.1 or WP_042392455.1 or WP_042395301.1.
- L-Glutamate [extracellular space] ⇌ L-Glutamate [periplasm]. L-glutamate transport via diffusion (extracellular to periplasm), encoded by WP_042389630.1 or WP_042391452.1 or WP_042392455.1 or WP_042395301.1.